Pyruvate fermentation in Neobacillus cucumis

Class: Fermentation. Proteins placed by automatic annotation (unreviewed entries).

Sub-pathway: formate from pyruvate
Step 1 of 1: formate C-acetyltransferase (EC 2.3.1.54). Genes: CVD27_24460 (A0A2N5H7S5)
  formate + acetyl-CoA = pyruvate + CoA [RHEA:11844]
